S-adenosyl-L-methionine biosynthesis in Cysteiniphilum litorale

Class: Amino-acid biosynthesis. Proteins placed by automatic annotation (unreviewed entries).

Sub-pathway: S-adenosyl-L-methionine from L-methionine
Step 1 of 1: methionine adenosyltransferase (EC 2.5.1.6). Genes: metK (GCM10010995_11300, A0A8J2Z3Z7)
  L-methionine + ATP + H2O = S-adenosyl-L-methionine + phosphate + diphosphate [RHEA:21080]
